RNA biosynthesis > transcriptional regulation
Marchantia polymorpha, MapMan bin assignment (MapMan store resource 538)

Identifier: 15.5
Parent bin: RNA biosynthesis
Child terms with annotated genes: RNA biosynthesis > transcriptional regulation > C2C2 transcription factor superfamily (12); RNA biosynthesis > transcriptional regulation > transcription factor (E2F) (2); RNA biosynthesis > transcriptional regulation > transcription factor (EIL) (1); RNA biosynthesis > transcriptional regulation > transcription factor (GRAS) (11); RNA biosynthesis > transcriptional regulation > transcription factor (HSF) (3); RNA biosynthesis > transcriptional regulation > transcription factor (MADS/AGL) (2); RNA biosynthesis > transcriptional regulation > transcription factor (C2H2-ZF) (19); RNA biosynthesis > transcriptional regulation > transcription factor (C3H-ZF) (20); RNA biosynthesis > transcriptional regulation > transcription factor (NAC) (10); RNA biosynthesis > transcriptional regulation > transcription factor (SBP) (4); RNA biosynthesis > transcriptional regulation > transcription factor (TCP) (2); RNA biosynthesis > transcriptional regulation > MYB  transcription factor superfamily (43); RNA biosynthesis > transcriptional regulation > transcription factor (Trihelix) (12); RNA biosynthesis > transcriptional regulation > transcription factor (TUB) (5); RNA biosynthesis > transcriptional regulation > WRKY transcription factor activity (14); RNA biosynthesis > transcriptional regulation > transcription factor (ARR-B) (1); RNA biosynthesis > transcriptional regulation > transcription factor (AS2/LOB) (23); RNA biosynthesis > transcriptional regulation > transcription factor (ARID) (3); RNA biosynthesis > transcriptional regulation > transcription factor (CAMTA) (1); RNA biosynthesis > transcriptional regulation > transcription factor (ELF3) (1); RNA biosynthesis > transcriptional regulation > transcription factor (PHD) (3); RNA biosynthesis > transcriptional regulation > Homeobox  transcription factor superfamily (12); RNA biosynthesis > transcriptional regulation > transcription factor (bHLH) (52); RNA biosynthesis > transcriptional regulation > transcription factor (S1Fa) (1); RNA biosynthesis > transcriptional regulation > transcription factor (BBR/BPC) (2); RNA biosynthesis > transcriptional regulation > transcription factor (BSD) (3); RNA biosynthesis > transcriptional regulation > phosphatase-type transcription factor (DBP) (1); RNA biosynthesis > transcriptional regulation > transcription factor (BZR) (3); RNA biosynthesis > transcriptional regulation > transcription factor (LFY) (1); RNA biosynthesis > transcriptional regulation > transcription factor (LIM) (1); RNA biosynthesis > transcriptional regulation > transcription factor (HRT) (1); RNA biosynthesis > transcriptional regulation > bZIP  transcription factor superfamily (14); RNA biosynthesis > transcriptional regulation > transcription factor (PLATZ) (3); RNA biosynthesis > transcriptional regulation > transcription factor (TIFY) (2); RNA biosynthesis > transcriptional regulation > transcription factor (FRS/FRF) (5); RNA biosynthesis > transcriptional regulation > transcription factor (SRS) (1); RNA biosynthesis > transcriptional regulation > transcription factor (HUA2) (1); RNA biosynthesis > transcriptional regulation > transcription factor (DPB3) (1); RNA biosynthesis > transcriptional regulation > plant-specific transcription factor (ALOG) (2); RNA biosynthesis > transcriptional regulation > NF-Y transcription factor complex (6); RNA biosynthesis > transcriptional regulation > B3  transcription factor superfamily (8); RNA biosynthesis > transcriptional regulation > GRF-GIF transcription factor complex (3); RNA biosynthesis > transcriptional regulation > transcriptional repression (11); RNA biosynthesis > transcriptional regulation > transcriptional co-activator (BET/GTE) (4); RNA biosynthesis > transcriptional regulation > transcriptional co-activator (P15) (2); RNA biosynthesis > transcriptional regulation > transcriptional co-regulator (OFP) (3); RNA biosynthesis > transcriptional regulation > transcriptional co-regulator (Pirin) (3); RNA biosynthesis > transcriptional regulation > transcriptional co-regulator (Oberon) (1); RNA biosynthesis > transcriptional regulation > NIN-like  transcription factor superfamily (4); RNA biosynthesis > transcriptional regulation > AP2/ERF  transcription factor superfamily (15); RNA biosynthesis > transcriptional regulation > AHL transcription factor superfamily (2); RNA biosynthesis > transcriptional regulation > transcription factor (TCX/CPP) (2)

RNA biosynthesis > transcriptional regulation > C2C2 transcription factor superfamily (12):
- mapoly0001s0192
- mapoly0005s0212
- mapoly0017s0009
- mapoly0027s0033
- mapoly0040s0134
- mapoly0049s0067
- mapoly0064s0079
- mapoly0074s0047
- mapoly0095s0046
- mapoly0110s0028
- mapoly0122s0029
- mapolyy_b0021

RNA biosynthesis > transcriptional regulation > transcription factor (E2F) (2):
mapoly0113s0037, mapoly0159s0029

RNA biosynthesis > transcriptional regulation > transcription factor (EIL) (1):
mapoly0088s0024

RNA biosynthesis > transcriptional regulation > transcription factor (GRAS) (11):
mapoly0001s0385, mapoly0003s0271, mapoly0014s0183, mapoly0031s0041, mapoly0047s0034, mapoly0058s0044, mapoly0064s0023, mapoly0065s0089, mapoly0079s0062, mapoly0194s0011, mapoly1576s0001

RNA biosynthesis > transcriptional regulation > transcription factor (HSF) (3):
- mapoly0018s0001
- mapolyy_b0005
- mapoly0011s0205

RNA biosynthesis > transcriptional regulation > transcription factor (MADS/AGL) (2):
mapoly0011s0161, mapoly0174s0011

RNA biosynthesis > transcriptional regulation > transcription factor (C2H2-ZF) (19):
mapoly0003s0245, mapoly0013s0172, mapoly0016s0064, mapoly0024s0120, mapoly0033s0095, mapoly0034s0076, mapoly0048s0102, mapoly0049s0076, mapoly0058s0031, mapoly0069s0060, mapoly0070s0095, mapoly0076s0039, mapoly0083s0069, mapoly0085s0068, mapoly0089s0067, mapoly0096s0050, mapoly0106s0017, mapoly0110s0001, mapoly0153s0037

RNA biosynthesis > transcriptional regulation > transcription factor (C3H-ZF) (20):
- mapoly0099s0053
- mapoly0030s0133
- mapoly0111s0035
- mapoly0032s0010
- mapoly0070s0028
- mapoly0111s0041
- mapoly0005s0287
- mapoly0012s0190
- mapoly0165s0013
- mapoly0067s0020
- mapoly0106s0048
- mapoly0078s0012
- mapoly0004s0277
- mapoly0100s0024
- mapoly0359s0001
- mapoly0009s0116
- mapoly0131s0021
- mapoly0023s0030
- mapoly0031s0160
- mapoly0121s0050

RNA biosynthesis > transcriptional regulation > transcription factor (NAC) (10):
- mapoly0020s0051
- mapoly0035s0046
- mapoly0011s0176
- mapoly0035s0054
- mapoly0035s0049
- mapoly0091s0063
- mapoly0175s0015
- mapoly0015s0058
- mapoly0070s0029
- mapoly0086s0046

RNA biosynthesis > transcriptional regulation > transcription factor (SBP) (4):
- mapoly0008s0031
- mapoly0014s0224
- mapoly0014s0223
- mapoly0019s0134

RNA biosynthesis > transcriptional regulation > transcription factor (TCP) (2):
mapoly0001s0298, mapoly0068s0102

RNA biosynthesis > transcriptional regulation > MYB  transcription factor superfamily (43):
mapoly0032s0153, mapoly0042s0058, mapoly0026s0070, mapoly0022s0032, mapoly0024s0094, mapoly0156s0007, mapoly0014s0193, mapoly0042s0072, mapoly0096s0058, mapoly0001s0061, mapoly0085s0092, mapoly0040s0004, mapoly0009s0010, mapoly0330s0001, mapoly0874s0001, mapoly0132s0029, mapoly0318s0001, mapoly0008s0029, mapoly0166s0022, mapoly0036s0107, mapoly0058s0005, mapoly0007s0271, mapoly0034s0034, mapoly0098s0044, mapoly0023s0101,
mapoly0150s0001, mapoly0210s0005, mapoly0132s0031, mapoly0119s0041, mapoly0056s0127, mapoly0115s0048, mapoly0143s0011, mapoly0003s0147, mapoly0123s0012, mapoly0020s0013, mapoly0073s0038, mapoly0006s0226, mapoly0007s0265, mapoly1089s0002, mapoly0072s0075, mapoly0240s0002, mapoly0019s0071, mapoly0157s0009

RNA biosynthesis > transcriptional regulation > transcription factor (Trihelix) (12):
mapoly0159s0017, mapoly0159s0028, mapoly0057s0042, mapoly0113s0058, mapoly0051s0029, mapoly0041s0104, mapoly0015s0121, mapoly0107s0039, mapoly0132s0016, mapoly0184s0008, mapoly0155s0008, mapoly0003s0288

RNA biosynthesis > transcriptional regulation > transcription factor (TUB) (5):
mapoly0079s0049 mapoly0007s0208 mapoly0052s0040 mapoly0059s0102 mapoly0170s0003

RNA biosynthesis > transcriptional regulation > WRKY transcription factor activity (14):
mapoly0007s0001, mapoly0008s0159, mapoly0027s0069, mapoly0031s0170, mapoly0036s0129, mapoly0036s0136, mapoly0039s0030, mapoly0040s0116, mapoly0051s0057, mapoly0057s0012, mapoly0061s0030, mapoly0162s0001, mapoly0162s0003, mapoly0467s0001

RNA biosynthesis > transcriptional regulation > transcription factor (ARR-B) (1):
mapoly0101s0006

RNA biosynthesis > transcriptional regulation > transcription factor (AS2/LOB) (23):
- mapoly0004s0047
- mapoly0008s0060
- mapoly0009s0166
- mapoly0011s0037
- mapoly0046s0060
- mapoly0050s0090
- mapoly0051s0062
- mapoly0058s0090
- mapoly0060s0092
- mapoly0080s0037
- mapoly0084s0032
- mapoly0093s0018
- mapoly0093s0069
- mapoly0097s0062
- mapoly0152s0027
- mapoly0153s0039
- mapoly0173s0030
- mapoly0176s0008
- mapoly0721s0001
- mapoly0817s0001
- mapoly1185s0001
- mapoly1803s0001
- mapoly3661s0001

RNA biosynthesis > transcriptional regulation > transcription factor (ARID) (3):
mapoly0013s0062, mapoly0025s0094, mapoly0062s0083

RNA biosynthesis > transcriptional regulation > transcription factor (CAMTA) (1):
mapoly0074s0081

RNA biosynthesis > transcriptional regulation > transcription factor (ELF3) (1):
- mapoly0014s0139

RNA biosynthesis > transcriptional regulation > transcription factor (PHD) (3):
- mapoly0006s0138
- mapoly0044s0125
- mapoly0039s0094

RNA biosynthesis > transcriptional regulation > Homeobox  transcription factor superfamily (12):
- mapoly0007s0221
- mapoly0014s0060
- mapoly0029s0145
- mapoly0032s0010
- mapoly0033s0004
- mapoly0061s0107
- mapoly0063s0098
- mapoly0069s0069
- mapoly0080s0093
- mapoly0156s0012
- mapoly0175s0020
- mapoly0213s0014

RNA biosynthesis > transcriptional regulation > transcription factor (bHLH) (52):
- mapoly0018s0018
- mapoly0024s0106
- mapoly0040s0112
- mapoly0028s0060
- mapoly0031s0161
- mapoly0055s0052
- mapoly0029s0130
- mapoly0021s0100
- mapoly0016s0110
- mapoly0013s0167
- mapoly0100s0033
- mapoly0054s0021
- mapoly0174s0004
- mapoly0039s0059
- mapoly0015s0003
- mapoly0030s0141
- mapoly0091s0008
- mapoly0015s0001
- mapoly0072s0080
- mapoly0073s0051
- mapoly0035s0146
- mapoly0072s0077
- mapoly0048s0099
- mapoly0037s0007
- mapoly0098s0046
- mapoly0039s0003
- mapoly0028s0101
- mapoly0073s0059
- mapoly0232s0001
- mapoly0001s0259
- mapoly0025s0044
- mapoly0502s0001
- mapolyy_b0018
- mapoly0150s0016
- mapoly0028s0062
- mapoly0012s0202
- mapoly0028s0100
- mapoly0031s0076
- mapoly0031s0074
- mapoly0031s0072
- mapoly0126s0029
- mapoly0031s0075
- mapoly0038s0058
- mapoly0021s0101
- mapoly0114s0037
- mapoly0039s0068
- mapoly0028s0058
- mapoly0034s0053
- mapoly0124s0021
- mapoly0012s0026
- mapoly0150s0015
- mapoly0029s0135

RNA biosynthesis > transcriptional regulation > transcription factor (S1Fa) (1):
mapoly0048s0104

RNA biosynthesis > transcriptional regulation > transcription factor (BBR/BPC) (2):
mapolyy_b0017, mapoly0018s0011

RNA biosynthesis > transcriptional regulation > transcription factor (BSD) (3):
- mapoly0015s0016
- mapoly0057s0070
- mapoly0176s0007

RNA biosynthesis > transcriptional regulation > phosphatase-type transcription factor (DBP) (1):
- mapoly0035s0123

RNA biosynthesis > transcriptional regulation > transcription factor (BZR) (3):
- mapoly0013s0054
- mapoly0019s0096
- mapoly0072s0031

RNA biosynthesis > transcriptional regulation > transcription factor (LFY) (1):
mapoly0113s0034

RNA biosynthesis > transcriptional regulation > transcription factor (LIM) (1):
- mapoly0080s0053

RNA biosynthesis > transcriptional regulation > transcription factor (HRT) (1):
- mapoly0070s0093

RNA biosynthesis > transcriptional regulation > bZIP  transcription factor superfamily (14):
mapoly0001s0021, mapoly0002s0029, mapoly0007s0056, mapoly0012s0172, mapoly0015s0005, mapoly0016s0098, mapoly0019s0040, mapoly0026s0039, mapoly0034s0126, mapoly0046s0102, mapoly0069s0009, mapoly0072s0050, mapoly0130s0030, mapoly0737s0001

RNA biosynthesis > transcriptional regulation > transcription factor (PLATZ) (3):
- mapoly0006s0089
- mapoly0043s0118
- mapoly0048s0094

RNA biosynthesis > transcriptional regulation > transcription factor (TIFY) (2):
mapoly0097s0021 mapoly0079s0053

RNA biosynthesis > transcriptional regulation > transcription factor (FRS/FRF) (5):
mapoly0014s0010, mapoly0010s0039, mapoly0060s0099, mapoly0020s0096, mapoly0014s0016

RNA biosynthesis > transcriptional regulation > transcription factor (SRS) (1):
mapoly0049s0083

RNA biosynthesis > transcriptional regulation > transcription factor (HUA2) (1):
mapoly0187s0019

RNA biosynthesis > transcriptional regulation > transcription factor (DPB3) (1):
- mapoly0168s0007

RNA biosynthesis > transcriptional regulation > plant-specific transcription factor (ALOG) (2):
mapoly0028s0118 mapoly0221s0004

RNA biosynthesis > transcriptional regulation > NF-Y transcription factor complex (6):
- mapoly0005s0152
- mapoly0216s0010
- mapoly0214s0002
- mapoly0019s0144
- mapoly0053s0058
- mapoly0029s0049

RNA biosynthesis > transcriptional regulation > B3  transcription factor superfamily (8):
- mapoly0011s0167
- mapoly0015s0164
- mapoly0019s0045
- mapoly0043s0098
- mapoly0072s0102
- mapoly0074s0026
- mapoly0086s0035
- mapoly0474s0001

RNA biosynthesis > transcriptional regulation > GRF-GIF transcription factor complex (3):
- mapoly0047s0121
- mapoly0090s0035
- mapoly1350s0001

RNA biosynthesis > transcriptional regulation > transcriptional repression (11):
mapoly0072s0083, mapoly0005s0280, mapoly0033s0155, mapoly0019s0053, mapoly0051s0078, mapoly0030s0035, mapoly0094s0025, mapoly0033s0156, mapoly0036s0109, mapoly0154s0047, mapoly0005s0166

RNA biosynthesis > transcriptional regulation > transcriptional co-activator (BET/GTE) (4):
mapoly0042s0064, mapoly0010s0030, mapoly0005s0143, mapoly0001s0365

RNA biosynthesis > transcriptional regulation > transcriptional co-activator (P15) (2):
mapoly0004s0058, mapoly0109s0054

RNA biosynthesis > transcriptional regulation > transcriptional co-regulator (OFP) (3):
mapoly0001s0515, mapoly0142s0001, mapoly0170s0026

RNA biosynthesis > transcriptional regulation > transcriptional co-regulator (Pirin) (3):
mapoly0050s0008, mapoly0134s0025, mapoly0033s0019

RNA biosynthesis > transcriptional regulation > transcriptional co-regulator (Oberon) (1):
mapoly0033s0028

RNA biosynthesis > transcriptional regulation > NIN-like  transcription factor superfamily (4):
- mapoly0014s0044
- mapoly0022s0128
- mapoly0049s0118
- mapoly0083s0040

RNA biosynthesis > transcriptional regulation > AP2/ERF  transcription factor superfamily (15):
- mapoly0001s0341
- mapoly0008s0071
- mapoly0009s0013
- mapoly0009s0061
- mapoly0023s0075
- mapoly0038s0075
- mapoly0046s0038
- mapoly0060s0052
- mapoly0068s0088
- mapoly0072s0102
- mapoly0090s0001
- mapoly0124s0064
- mapoly0136s0025
- mapoly0144s0031
- mapoly0293s0001

RNA biosynthesis > transcriptional regulation > AHL transcription factor superfamily (2):
- mapoly0102s0028
- mapoly0151s0042

RNA biosynthesis > transcriptional regulation > transcription factor (TCX/CPP) (2):
- mapoly0023s0118
- mapoly0038s0096
